A KEGG organism pathway
Organism: Pan paniscus (bonobo) (Eukaryotes > Animals > Mammals > Primates)
Derived from the reference map by orthology, which does not show that the pathway is active here.

[Genes]
EIF2S1 (100971732): eukaryotic translation initiation factor 2 subunit 1 [K03237]
EIF2S2 (100973634): eukaryotic translation initiation factor 2 subunit 2 isoform X1 [K03238]
EIF2B1 (100975849): translation initiation factor eIF2B subunit alpha [K03239]
EIF2B5 (100978406): translation initiation factor eIF2B subunit epsilon [K03240]
EIF2B3 (100970054): translation initiation factor eIF2B subunit gamma isoform X1 [K03241]
EIF2S3B (100975080): eukaryotic translation initiation factor 2 subunit 3B [K03242]
EIF2S3 (100994055): eukaryotic translation initiation factor 2 subunit 3 [K03242]
EIF2B4 (100992030): translation initiation factor eIF2B subunit delta isoform X4 [K03680]
EIF2B2 (100984717): translation initiation factor eIF2B subunit beta [K03754]
HSPA9 (100987639): stress-70 protein, mitochondrial [K04043]
100975678: LOW QUALITY PROTEIN: 60 kDa heat shock protein, mitochondrial-like [K04077; EC 5.6.1.7]
HSPD1 (100981698): 60 kDa heat shock protein, mitochondrial [K04077; EC 5.6.1.7]
HSP90AB1 (100973292): heat shock protein HSP 90-beta [K04079]
100979779: LOW QUALITY PROTEIN: putative heat shock protein HSP 90-beta 4 [K04079]
HSP90AA1 (100983575): heat shock protein HSP 90-alpha [K04079]
100980724: cyclic AMP-dependent transcription factor ATF-4-like [K04374]
ATF4 (100988487): cyclic AMP-dependent transcription factor ATF-4 [K04374]
DDIT3 (100982590): DNA damage-inducible transcript 3 protein [K04452]
TNFRSF10A (100971044): tumor necrosis factor receptor superfamily member 10A [K04722]
TNFRSF10B (100973227): tumor necrosis factor receptor superfamily member 10B isoform X2 [K04722]
100967456: serine/threonine-protein phosphatase PP1-gamma catalytic subunit-like [K06269; EC 3.1.3.16]
PPP1CC (100974889): serine/threonine-protein phosphatase PP1-gamma catalytic subunit [K06269; EC 3.1.3.16]
PPP1CB (100978326): serine/threonine-protein phosphatase PP1-beta catalytic subunit [K06269; EC 3.1.3.16]
PPP1CA (100992486): serine/threonine-protein phosphatase PP1-alpha catalytic subunit [K06269; EC 3.1.3.16]
134730135: serine/threonine-protein phosphatase PP1 catalytic subunit [K06269; EC 3.1.3.16]
134730136: serine/threonine-protein phosphatase PP1 catalytic subunit [K06269; EC 3.1.3.16]
MTOR (100980204): serine/threonine-protein kinase mTOR [K07203; EC 2.7.11.1]
RPTOR (100976440): regulatory-associated protein of mTOR isoform X1 [K07204]
CHAC1 (100982162): glutathione-specific gamma-glutamylcyclotransferase [K07232; EC 4.3.2.7]
CHAC2 (100996010): glutathione-specific gamma-glutamylcyclotransferase [K07232; EC 4.3.2.7]
MLST8 (100976275): target of rapamycin complex subunit LST8 [K08266]
DDIT4 (100988345): DNA damage-inducible transcript 4 protein [K08270]
GABARAPL2 (100973730): gamma-aminobutyric acid receptor-associated protein-like 2 [K08341]
100980803: gamma-aminobutyric acid receptor-associated protein-like 3 [K08341]
GABARAP (100989538): gamma-aminobutyric acid receptor-associated protein [K08341]
GABARAPL1 (100992751): gamma-aminobutyric acid receptor-associated protein-like 1 isoform X2 [K08341]
LONP1 (100976253): lon protease homolog, mitochondrial [K08675; EC 3.4.21.53]
EIF2AK3 (100981333): eukaryotic translation initiation factor 2-alpha kinase 3 [K08860; EC 2.7.11.1]
ATF3 (100971096): cyclic AMP-dependent transcription factor ATF-3 [K09032]
ATF5 (100983283): cyclic AMP-dependent transcription factor ATF-5 [K09044]
HSPA5 (100987715): endoplasmic reticulum chaperone BiP [K09490; EC 5.6.1.10]
100979315: phorbol-12-myristate-13-acetate-induced protein 1 [K10131]
BBC3 (100974112): bcl-2-binding component 3 isoform X3 [K10132]
TELO2 (100988172): telomere length regulation protein TEL2 homolog isoform X1 [K11137]
PPP1R15A (100993910): protein phosphatase 1 regulatory subunit 15A [K14019]
KEF42_t06 (64985062): tRNA-Met [K14230]
AKT1S1 (100981524): proline-rich AKT1 substrate 1 isoform X1 [K16184]
EIF2AK1 (100973419): eukaryotic translation initiation factor 2-alpha kinase 1 isoform X1 [K16194; EC 2.7.11.1]
EIF2AK2 (100982543): interferon-induced, double-stranded RNA-activated protein kinase [K16195; EC 2.7.11.1]
EIF2AK4 (100985169): eIF-2-alpha kinase GCN2 isoform X1 [K16196; EC 2.7.11.1]
PPP1R15B (100982466): protein phosphatase 1 regulatory subunit 15B isoform X1 [K17558]
TRIB3 (100981322): tribbles homolog 3 [K19518]
GRB10 (100970376): growth factor receptor-bound protein 10 isoform X1 [K20064]
DEPTOR (100969900): DEP domain-containing mTOR-interacting protein [K20402]
TTI1 (100995314): TELO2-interacting protein 1 homolog isoform X1 [K20403]
FGF21 (100975521): fibroblast growth factor 21 [K22429]
100970345: coiled-coil-helix-coiled-coil-helix domain-containing protein 2-like [K22758]
100984630: putative coiled-coil-helix-coiled-coil-helix domain-containing protein CHCHD2P9, mitochondrial [K22758]
CHCHD2 (100987173): coiled-coil-helix-coiled-coil-helix domain-containing protein 2 isoform X1 [K22758]
100989249: coiled-coil-helix-coiled-coil-helix domain-containing protein 2-like [K22758]
CHCHD10 (100972184): coiled-coil-helix-coiled-coil-helix domain-containing protein 10, mitochondrial isoform X2 [K22759]
OMA1 (100979872): metalloendopeptidase OMA1, mitochondrial isoform X1 [K23010; EC 3.4.24.-]

This pathway is Integrated stress response (ISR) signaling pathway - Pan paniscus (bonobo).
KEGG pathway pps04156
Class: Cellular Processes > Cell growth and death
